Degradation of flavonoids - Terrihabitans soli
KEGG pathway tso00946
Organism: Terrihabitans soli (Prokaryotes > Bacteria > Alphaproteobacteria > Terrihabitans)
The steps and any description are KEGG's general ones. This genome's genes are matched to them by orthology.
Class: Metabolism > Biosynthesis of other secondary metabolites

[Reactions]
  Daidzin => Daidzein. Daidzin + H2O <=> Daidzein + beta-D-Glucose (R13051, EC 3.2.1.21). Catalysed by beta-glucosidase: IZ6_27860.
  Genistin => Genistein. Genistin + H2O <=> Genistein + beta-D-Glucose (R13052, EC 3.2.1.21). Catalysed by beta-glucosidase: IZ6_27860.
  Isoquercitrin => Quercetin. Isoquercitrin + H2O <=> Quercetin + beta-D-Glucose (R13065, EC 3.2.1.21). Catalysed by beta-glucosidase: IZ6_27860.
  Naringenin 7-O-beta-D-glucoside => Naringenin. Naringenin 7-O-beta-D-glucoside + H2O <=> Naringenin + beta-D-Glucose (R13081, EC 3.2.1.21). Catalysed by beta-glucosidase: IZ6_27860.
